RNA processing > RNA surveillance > mRNA deadenylation-dependent decay > XRN4-exoribonuclease cofactor (LARP1)
Oryza sativa ssp. japonica, MapMan bin assignment (PLAZA 5.0)

Identifier: 16.4.2.4
Parent bin: RNA processing > RNA surveillance > mRNA deadenylation-dependent decay

Genes assigned to this bin (1):
- LOC4324370 (la-related protein 1A)
